Organism: Spirodela polyrhiza
Source: MapMan bin assignment (PLAZA 5.0)

Genes assigned to this bin (1):
- Spipo1G0017800

MapMan bin: Lipid metabolism > lipid degradation > fatty acid degradation > core beta-oxidation > 3-ketoacyl-CoA thiolase (KAT)
Identifier: 5.7.3.2.3
Parent bin: Lipid metabolism > lipid degradation > fatty acid degradation > core beta-oxidation
